Organism: Drosophila persimilis. Proteins placed by automatic annotation (unreviewed entries).

Member: cytochrome-c oxidase (EC 7.1.1.9). Genes: C9QNS6
  4 Fe(II)-[cytochrome c] + O2 + 8 H(+)(in) = 4 Fe(III)-[cytochrome c] + 2 H2O + 4 H(+)(out) [RHEA:11436]
Other members. Genes: Dper\GL11513 (Dper_GL11513, B4GB97), Dper\GL11514 (Dper_GL11514, B4GB98), Dper\GL12282 (Dper_GL12282, B4GMB9), Dper\GL12448 (Dper_GL12448, B4GMV0), Dper\GL26331 (Dper_GL26331, B4GT98), Dper\GL22539 (Dper_GL22539, B4HA07), Dper\GL11901 (Dper_GL11901, B4HBT6)

Pathway: oxidative phosphorylation (energy metabolism) in Drosophila persimilis.
